Inositol phosphate metabolism in Enterobacter cancerogenus ATCC 35316
Subsystem of AGORA2 Enterobacter cancerogenus ATCC 35316, a genome-scale metabolic model of Enterobacter cancerogenus ATCC 35316, version 2.01. It holds 3 reactions and 1 gene.

1. Myo-Inositol 1-Phosphatase, EC 3.1.3.25
   H2O + 1D-myo-inositol 1-phosphate(2-) => myo-inositol + phosphate  (cytosol)
   Genes: 500639.8.peg.283
   Rhea 27673; KEGG R01185; MetaNetX MNXR101570

2. Myo-Inositol 3-Phosphatase, EC 3.1.3.25
   H2O + 1D-myo-inositol 3-phosphate(2-) => myo-inositol + phosphate  (cytosol)
   Genes: 500639.8.peg.283
   Rhea 30742; KEGG R01187; MetaNetX MNXR101574

3. Myo-Inositol 4-Phosphatase, EC 3.1.3.25
   H2O + 1D-myo-inositol 4-phosphate(2-) => myo-inositol + phosphate  (cytosol)
   Genes: 500639.8.peg.283
   Rhea 30738; KEGG R01186; MetaNetX MNXR101579